IMP biosynthesis via de novo pathway in Mesorhizobium sanjuanii

Class: Purine metabolism. Proteins placed by automatic annotation (unreviewed entries).

Sub-pathway: IMP from 5-formamido-1-(5-phospho-D-ribosyl)imidazole-4-carboxamide
Step 1 of 1: IMP cyclohydrolase (EC 3.5.4.10); phosphoribosylaminoimidazolecarboxamide formyltransferase (EC 2.1.2.3). Genes: purH (CN311_14745, A0A2A6FFB6)
  IMP + H2O = 5-formamido-1-(5-phospho-D-ribosyl)imidazole-4-carboxamide [RHEA:18445]
  (6R)-10-formyltetrahydrofolate + 5-amino-1-(5-phospho-beta-D-ribosyl)imidazole-4-carboxamide = 5-formamido-1-(5-phospho-D-ribosyl)imidazole-4-carboxamide + (6S)-5,6,7,8-tetrahydrofolate [RHEA:22192]

Sub-pathway: N(1)-(5-phospho-D-ribosyl)glycinamide from 5-phospho-alpha-D-ribose 1-diphosphate
Step 1 of 2: amidophosphoribosyltransferase (EC 2.4.2.14). Genes: purF (CN311_10435, A0A2A6FHD9)
  5-phospho-beta-D-ribosylamine + L-glutamate + diphosphate = 5-phospho-alpha-D-ribose 1-diphosphate + L-glutamine + H2O [RHEA:14905]
Step 2 of 2: phosphoribosylamine--glycine ligase (EC 6.3.4.13). Genes: purD (CN311_20435, A0A2A6FC04)
  5-phospho-beta-D-ribosylamine + glycine + ATP = N(1)-(5-phospho-beta-D-ribosyl)glycinamide + ADP + phosphate + H(+) [RHEA:17453]

Sub-pathway: N(2)-formyl-N(1)-(5-phospho-D-ribosyl)glycinamide from N(1)-(5-phospho-D-ribosyl)glycinamide (10-formyl THF route)
Step 1 of 1: phosphoribosylglycinamide formyltransferase 1 (EC 2.1.2.2). Genes: purN (CN311_20060, A0A2A6FBH5)
  N(1)-(5-phospho-beta-D-ribosyl)glycinamide + (6R)-10-formyltetrahydrofolate = N(2)-formyl-N(1)-(5-phospho-beta-D-ribosyl)glycinamide + (6S)-5,6,7,8-tetrahydrofolate + H(+) [RHEA:15053]

Sub-pathway: 5-amino-1-(5-phospho-D-ribosyl)imidazole from N(2)-formyl-N(1)-(5-phospho-D-ribosyl)glycinamide
Step 1 of 2: phosphoribosylformylglycinamidine synthase (EC 6.3.5.3). Genes: purS (CN311_18590, A0A2A6FCD7)
  N(2)-formyl-N(1)-(5-phospho-beta-D-ribosyl)glycinamide + L-glutamine + ATP + H2O = 2-formamido-N(1)-(5-O-phospho-beta-D-ribosyl)acetamidine + L-glutamate + ADP + phosphate + H(+) [RHEA:17129]
Step 1 of 2: phosphoribosylformylglycinamidine synthase (EC 6.3.5.3); glutaminase (EC 3.5.1.2). Genes: purQ (CN311_18580, A0A2A6FD27)
  N(2)-formyl-N(1)-(5-phospho-beta-D-ribosyl)glycinamide + L-glutamine + ATP + H2O = 2-formamido-N(1)-(5-O-phospho-beta-D-ribosyl)acetamidine + L-glutamate + ADP + phosphate + H(+) [RHEA:17129]
  L-glutamine + H2O = L-glutamate + NH4(+) [RHEA:15889]
Step 2 of 2: phosphoribosylformylglycinamidine cyclo-ligase (EC 6.3.3.1). Genes: purM (CN311_20065, A0A2A6FCG2)
  2-formamido-N(1)-(5-O-phospho-beta-D-ribosyl)acetamidine + ATP = 5-amino-1-(5-phospho-beta-D-ribosyl)imidazole + ADP + phosphate + H(+) [RHEA:23032]

Sub-pathway: 5-amino-1-(5-phospho-D-ribosyl)imidazole-4-carboxylate from 5-amino-1-(5-phospho-D-ribosyl)imidazole (N5-CAIR route)
Step 1 of 2: 5-(carboxyamino)imidazole ribonucleotide synthase (EC 6.3.4.18). Genes: purK (CN311_03405, A0A2A6FKL0)
  5-amino-1-(5-phospho-beta-D-ribosyl)imidazole + hydrogencarbonate + ATP = 5-carboxyamino-1-(5-phospho-D-ribosyl)imidazole + ADP + phosphate + 2 H(+) [RHEA:19317]
Step 2 of 2: 5-(carboxyamino)imidazole ribonucleotide mutase (EC 5.4.99.18). Genes: purE (CN311_03410, A0A2A6FM21)
  5-carboxyamino-1-(5-phospho-D-ribosyl)imidazole + H(+) = 5-amino-1-(5-phospho-D-ribosyl)imidazole-4-carboxylate [RHEA:13193]

Sub-pathway: 5-amino-1-(5-phospho-D-ribosyl)imidazole-4-carboxamide from 5-amino-1-(5-phospho-D-ribosyl)imidazole-4-carboxylate
Step 1 of 2: phosphoribosylaminoimidazolesuccinocarboxamide synthase (EC 6.3.2.6). Genes: purC (CN311_18595, A0A2A6FCA9)
  5-amino-1-(5-phospho-D-ribosyl)imidazole-4-carboxylate + L-aspartate + ATP = (2S)-2-[5-amino-1-(5-phospho-beta-D-ribosyl)imidazole-4-carboxamido]succinate + ADP + phosphate + 2 H(+) [RHEA:22628]
Step 2 of 2: adenylosuccinate lyase (EC 4.3.2.2). Genes: CN311_18625 (A0A2A6FCW3)
  (2S)-2-[5-amino-1-(5-phospho-beta-D-ribosyl)imidazole-4-carboxamido]succinate = 5-amino-1-(5-phospho-beta-D-ribosyl)imidazole-4-carboxamide + fumarate [RHEA:23920]
  N(6)-(1,2-dicarboxyethyl)-AMP = fumarate + AMP [RHEA:16853]
